Organism: Devosia enhydra. Proteins placed by automatic annotation (unreviewed entries).

Sub-pathway: L-homocysteine from S-adenosyl-L-homocysteine
Step 1 of 1: adenosylhomocysteinase (EC 3.13.2.1). Genes: ahcY (SAMN02983003_3707, A0A1K2I2B5)
  S-adenosyl-L-homocysteine + H2O = L-homocysteine + adenosine [RHEA:21708]

Pathway: L-homocysteine biosynthesis (amino-acid biosynthesis) in Devosia enhydra.
